Aquaporin-mediated transport

Organism: Rattus norvegicus
Source: Reactome R-RNO-445717; GO: water transport (GO:0006833)

Inferred computationally, by protein orthology, from the curated human pathway; names of forms and residue numbers follow that pathway's proteins.

Evidence (PubMed): 15924268, 19448080, 20224213, 19096770, 17961083, 11773613, 16107722, 15340377, 17222168, 16650285, 15809071, 15901243

Parent pathway: Transport of small molecules
Child pathways:
- Vasopressin regulates renal water homeostasis via Aquaporins
- Passive transport by Aquaporins
- Transport of glycerol from adipocytes to the liver by Aquaporins

Participating genes (sub-pathways included) (38): A0A8I6AF99, Aqp1, Aqp10, Aqp11, Aqp12a, Aqp2, Aqp3, Aqp4, Aqp5, Aqp7, Aqp8, Aqp9, Avp, Avpr2, Gnas, Gnb1, Gnb2, Gnb3, Gnb4, Gnb5, Gng10-ps1, Gng11, Gng12, Gng3, Gng4, Gng5, Gng7, Gng8, Gngt1, Mip, Myo5b, Prkaca, Prkacb, Prkar1a, Prkar1b, Prkar2a, Prkar2b, Rab11a